Organism: Rattus norvegicus (translated from human by orthology)
Evidence: text mining, prediction, high-throughput screens or automatic expansion of pathway diagrams; not curated as such by hand

Text-mined or predicted regulation:
- Cebpb (CCAAT/enhancer-binding protein beta) induces transcription of [this gene product] [ExTRI; PMID 22776069]
- Transcription factors without a cited paper, each regulates transcription of [this gene product]: A0A8I5ZMQ8, Prdm14, Tal1 [PAZAR, DoRothEA confidence D]; Batf [ENCODE-proximal]

Target: Cd200r1l
Identifier: D3ZJX0